AMP biosynthesis via salvage pathway in Photobacterium aphoticum

Class: Purine metabolism. Proteins placed by automatic annotation (unreviewed entries).

Sub-pathway: AMP from ADP
Step 1 of 1: adenylate kinase (EC 2.7.4.3). Genes: adk (ABT58_13670, A0A0J1GKN9)
  AMP + ATP = 2 ADP [RHEA:12973]

Sub-pathway: AMP from adenine
Step 1 of 1: adenine phosphoribosyltransferase (EC 2.4.2.7). Genes: apt (ABT58_13635, A0A0J1GKX6)
  AMP + diphosphate = 5-phospho-alpha-D-ribose 1-diphosphate + adenine [RHEA:16609]
